7,8-dihydroneopterin triphosphate biosynthesis in Kingella potus

Class: Cofactor biosynthesis. Proteins placed by automatic annotation (unreviewed entries).

Sub-pathway: 7,8-dihydroneopterin triphosphate from GTP
Step 1 of 1: GTP cyclohydrolase I (EC 3.5.4.16). Genes: folE2 (NCTC13336_00559, A0A377QZB7)
  GTP + H2O = 7,8-dihydroneopterin 3'-triphosphate + formate + H(+) [RHEA:17473]
